# Ubiquinone and other terpenoid-quinone biosynthesis - Mycolicibacterium psychrotolerans
KEGG pathway mpsc00130
Organism: Mycolicibacterium psychrotolerans (Prokaryotes > Bacteria > Actinomycetota > Mycolicibacterium)
The steps and any description are KEGG's general ones. This genome's genes are matched to them by orthology.
Class: Metabolism > Metabolism of cofactors and vitamins

Ubiquinone (UQ), also called coenzyme Q, and plastoquinone (PQ) are electron carriers in oxidative phosphorylation and photosynthesis, respectively. The quinoid nucleus of ubiquinone is derived from the shikimate pathway; 4-hydroxybenzoate is directly formed from chorismate in bacteria, while it can be formed from either chorismate or tyrosine in yeast. The following biosynthesis of terpenoid moiety involves reactions of prenylation, decarboxylation, and three hydroxylations alternating with three methylations. The order of these reactions are somewhat different between bacteria and yeast. Phylloquinone (vitamin K1), menaquinone (vitamin K2), and tocopherol (vitamin E) are fat-soluble vitamins. Phylloquinone is a compound present in all photosynthetic plants serving as a cofactor for photosystem I-mediated electron transport. Menaquinone is an obligatory component of the electron-transfer pathway in bacteria.

Menaquinone biosynthesis, chorismate (+ polyprenyl-PP) => menaquinol (module M00116, partly present):
Step 1: Chorismate <=> Isochorismate (R01717, EC 5.4.4.2). Catalysed by isochorismate synthase: MPSYJ_49040.
Step 2: Isochorismate => 2-Succinyl-5-enolpyruvyl-6-hydroxy-3-cyclohexene-1-carboxylate. Isochorismate + 2-Oxoglutarate <=> 2-Succinyl-5-enolpyruvyl-6-hydroxy-3-cyclohexene-1-carboxylate + CO2 (R08165, EC 2.2.1.9). Catalysed by 2-succinyl-5-enolpyruvyl-6-hydroxy-3-cyclohexene-1-carboxylate synthase: menD (MPSYJ_01660).
Step 3: 2-Succinyl-5-enolpyruvyl-6-hydroxy-3-cyclohexene-1-carboxylate => (1R,6R)-6-Hydroxy-2-succinylcyclohexa-2,4-diene-1-carboxylate. Reaction R08166. No gene is listed for this step.
Step 4: (1R,6R)-6-Hydroxy-2-succinylcyclohexa-2,4-diene-1-carboxylate => 2-Succinylbenzoate. 2-Succinylbenzoate + H2O <=> (1R,6R)-6-Hydroxy-2-succinylcyclohexa-2,4-diene-1-carboxylate (R04031, EC 4.2.1.113). Catalysed by o-succinylbenzoate synthase: menC_2 (MPSYJ_34950), menC_1 (MPSYJ_01720).
Step 5: 2-Succinylbenzoate => 2-Succinylbenzoyl-CoA. ATP + 2-Succinylbenzoate + CoA <=> AMP + Diphosphate + 2-Succinylbenzoyl-CoA (R04030, EC 6.2.1.26). Catalysed by o-succinylbenzoate---CoA ligase: MPSYJ_01900.
Step 6: 2-Succinylbenzoyl-CoA <=> 1,4-Dihydroxy-2-naphthoyl-CoA. 2-Succinylbenzoyl-CoA <=> 1,4-Dihydroxy-2-naphthoyl-CoA + H2O (R07263, EC 4.1.3.36). Catalysed by naphthoate synthase: menB (MPSYJ_01820).
Step 7: 1,4-Dihydroxy-2-naphthoyl-CoA => 1,4-Dihydroxy-2-naphthoate. 1,4-Dihydroxy-2-naphthoyl-CoA + H2O <=> 1,4-Dihydroxy-2-naphthoate + CoA (R07262, EC 3.1.2.28). Catalysed by 1,4-dihydroxy-2-naphthoyl-CoA hydrolase: MPSYJ_36130.
Step 8: 1,4-Dihydroxy-2-naphthoate + all-trans-Polyprenyl diphosphate => Demethylmenaquinol. all-trans-Polyprenyl diphosphate + 1,4-Dihydroxy-2-naphthoate <=> Demethylmenaquinol + Diphosphate + CO2 (R10757, EC 2.5.1.74). Catalysed by 1,4-dihydroxy-2-naphthoate polyprenyltransferase: menA (MPSYJ_02040).
Step 9: Demethylmenaquinol => Menaquinol. Demethylmenaquinol + S-Adenosyl-L-methionine <=> Menaquinol + S-Adenosyl-L-homocysteine (R09736, EC 2.1.1.163). Catalysed by demethylmenaquinone methyltransferase / 2-methoxy-6-polyprenyl-1,4-benzoquinol methylase: menG (MPSYJ_01590).

Further reactions:
  2-Methoxy-6-all-trans-polyprenyl-1,4-benzoquinol => 5-Methoxy-2-methyl-3-(all-trans-polyprenyl)benzene-1,4-diol. S-Adenosyl-L-methionine + 2-Methoxy-6-all-trans-polyprenyl-1,4-benzoquinol <=> S-Adenosyl-L-homocysteine + 5-Methoxy-2-methyl-3-(all-trans-polyprenyl)benzene-1,4-diol (R09737, EC 2.1.1.201). Catalysed by demethylmenaquinone methyltransferase / 2-methoxy-6-polyprenyl-1,4-benzoquinol methylase: menG.
  Phylloquinone => Phylloquinol. Phylloquinone + NADH + H+ <=> Phylloquinol + NAD+ (R03816, EC 1.6.5.2). Catalysed by NAD(P)H dehydrogenase (quinone): MPSYJ_32300, wrbA (MPSYJ_45380).
  Menaquinone => Menaquinol. Menaquinone + H+ + NADH <=> Menaquinol + NAD+ (R02964, EC 1.6.5.2). Catalysed by NAD(P)H dehydrogenase (quinone): MPSYJ_32300, wrbA.
  2-Polyprenyl-6-methoxy-1,4-benzoquinone + S-Adenosyl-L-methionine <=> 2-Polyprenyl-3-methyl-6-methoxy-1,4-benzoquinone + S-Adenosyl-L-homocysteine (R08774). Catalysed by demethylmenaquinone methyltransferase / 2-methoxy-6-polyprenyl-1,4-benzoquinol methylase: menG.
